Tryptophan metabolism in unclassified Roseburia (metagenomic species pangenome msp_0805)
Subsystem of Gut microbiome atlas model msp_0805, a genome-scale metabolic model of unclassified Roseburia (metagenomic species pangenome msp_0805). It holds 3 reactions.
The model file names no subsystems; reactions are grouped by the subsystem or pathway that their identifiers have in BiGG, VMH, KEGG or MetaCyc, so a group may be only a fragment of its pathway.

reaction | equation | compartment | EC | gene rule | PMID
N-Formylanthranilate amidohydrolase | H2O + Formylanthranilate ⇌ Formate + H+ + Anthranilate | cytosol | 3.5.1.9 | - | -
N-Formyl-L-kynurenine amidohydrolase | H2O + N-Formylkynurenine ⇌ Formate + H+ + L-Kynurenine | cytosol | 3.5.1.9 | - | -
Aryl-formylamine amidohydrolase | H2O + 5-Hydroxy-N-formylkynurenine ⇌ Formate + H+ + 5-Hydroxykynurenine | cytosol | 3.5.1.9 | - | -